Exchange/demand reaction in Ruminococcus torques L2 14
Subsystem of AGORA2 Ruminococcus torques L2 14, a genome-scale metabolic model of Ruminococcus torques L2 14, version 2.01. It holds 161 reactions and 130 genes.

1. Demand for ATP, Cytosolic (DM_atp_c_)
   ATP + H2O -> ADP + H+ + phosphate  (cytosol)
   MetaNetX MNXR892

2. DNA replication (dreplication)
   -> DNA replication  (cytosol)
   Genes: 657313.3.peg.102 or 657313.3.peg.1083 or 657313.3.peg.1271 or 657313.3.peg.1369 or 657313.3.peg.1404 or 657313.3.peg.1522 or 657313.3.peg.1539 or 657313.3.peg.1603 or 657313.3.peg.1626 or 657313.3.peg.1714 or 657313.3.peg.174 or (657313.3.peg.1771 and 657313.3.peg.1772) or 657313.3.peg.191 or 657313.3.peg.1959 or (657313.3.peg.1981 and 657313.3.peg.1982 and 657313.3.peg.1985 and 657313.3.peg.1986) or 657313.3.peg.20 or (657313.3.peg.2091 and 657313.3.peg.2092) or 657313.3.peg.2207 or 657313.3.peg.2256 or 657313.3.peg.228 or 657313.3.peg.2437 or 657313.3.peg.2530 or 657313.3.peg.2747 or (657313.3.peg.2775 and 657313.3.peg.2776) or 657313.3.peg.2900 or 657313.3.peg.3031 or 657313.3.peg.740 or 657313.3.peg.793 or (657313.3.peg.816 and 657313.3.peg.820) or 657313.3.peg.851 or 657313.3.peg.974

3. Protein biosynthesis (pbiosynthesis)
   -> Protein biosynthesis  (cytosol)
   Genes: 657313.3.peg.1152 and 657313.3.peg.1259 and 657313.3.peg.1264 and 657313.3.peg.1265 and 657313.3.peg.1266 and 657313.3.peg.1281 and 657313.3.peg.1282 and 657313.3.peg.1283 and 657313.3.peg.1385 and 657313.3.peg.1386 and 657313.3.peg.1422 and 657313.3.peg.1521 and 657313.3.peg.1599 and 657313.3.peg.1616 and 657313.3.peg.1639 and 657313.3.peg.1711 and 657313.3.peg.1712 and 657313.3.peg.1768 and 657313.3.peg.1782 and 657313.3.peg.1814 and 657313.3.peg.1815 and 657313.3.peg.1868 and 657313.3.peg.1941 and 657313.3.peg.1943 and 657313.3.peg.1987 and 657313.3.peg.2000 and 657313.3.peg.218 and 657313.3.peg.219 and 657313.3.peg.2286 and 657313.3.peg.2287 and 657313.3.peg.2346 and 657313.3.peg.2350 and 657313.3.peg.2368 and 657313.3.peg.2514 and 657313.3.peg.2896 and 657313.3.peg.2906 and 657313.3.peg.2937 and 657313.3.peg.3012 and 657313.3.peg.3023 and 657313.3.peg.3071 and 657313.3.peg.568 and 657313.3.peg.61 and 657313.3.peg.617 and 657313.3.peg.62 and 657313.3.peg.631 and 657313.3.peg.633 and 657313.3.peg.634 and 657313.3.peg.635 and 657313.3.peg.636 and 657313.3.peg.640 and 657313.3.peg.641 and 657313.3.peg.642 and 657313.3.peg.643 and 657313.3.peg.644 and 657313.3.peg.645 and 657313.3.peg.646 and 657313.3.peg.647 and 657313.3.peg.648 and 657313.3.peg.649 and 657313.3.peg.650 and 657313.3.peg.651 and 657313.3.peg.652 and 657313.3.peg.653 and 657313.3.peg.654 and 657313.3.peg.655 and 657313.3.peg.656 and 657313.3.peg.657 and 657313.3.peg.658 and 657313.3.peg.659 and 657313.3.peg.660 and 657313.3.peg.686 and 657313.3.peg.687 and 657313.3.peg.688 and 657313.3.peg.690 and 657313.3.peg.737 and 657313.3.peg.775 and 657313.3.peg.815 and 657313.3.peg.817 and 657313.3.peg.819

4. RNA transcription (rtranscription)
   -> RNA transcription  (cytosol)
   Genes: (657313.3.peg.1268 and 657313.3.peg.1269 and 657313.3.peg.1570 and 657313.3.peg.1602 and 657313.3.peg.1715 and 657313.3.peg.1774 and 657313.3.peg.1988 and 657313.3.peg.2349 and 657313.3.peg.289 and 657313.3.peg.2898 and 657313.3.peg.632 and 657313.3.peg.825) or (657313.3.peg.1268 and 657313.3.peg.1269 and 657313.3.peg.1570 and 657313.3.peg.1602 and 657313.3.peg.1774 and 657313.3.peg.1988 and 657313.3.peg.2349 and 657313.3.peg.2440 and 657313.3.peg.289 and 657313.3.peg.2898 and 657313.3.peg.632 and 657313.3.peg.825)

Boundary reactions, cytosol, leaves the system: 4-Hydroxy-benzyl alcohol; S-Adenosyl-4-methylthio-2-oxobutanoate; Hydroquinone; Sodium; Biotin; 5-Deoxyadenosine; teichuronic acid (GlcA + GalNac, 45 repeating unit); [ThiS protein].

Boundary reactions, cytosol, both ways: 4,5-dihydroxy-2,3-pentanedione; Produced biomass; Peptidoglycan polymer (n-1 subunits); 5,6-Dimethylbenzimidazole; Sulfur; Thiocarboxy-[ThiS protein].

Boundary reactions, extracellular space, both ways: 4-Aminobenzoate; 4-Amino-5-hydroxymethyl-2-methylpyrimidine; 7-Dehydrochenodeoxycholate; 3alpha,12alpha-Dihydroxy-7-oxo-5beta-cholanate; chenodeoxycholate; lithocholate; Ursodiol; L-cystine; Acetate; Acetaldehyde; N-acetyl-D-glucosamine; Adenine; Adenosylcobalamin; D-alanine; L-alanine; L-alanyl-L-aspartate; L-alanyl-L-glutamine; L-alanyl-L-glutamate; L-alanylglycine; L-alanyl-L-histidine; L-alanyl-L-leucine; L-alanyl-L-threonine; Allantoin; L-arabinose; Arbutin; L-arginine; Arsenobetaine; L-asparagine; L-aspartate; Biotin; Butyrate; calcium(2+); Cob(I)alamin; Cob(II)alamin; Cadmium; cellobiose; L-cysteinylglycine; Cholate; Chloride; Carbon dioxide; Co2+; chromate; cytosine; Cu2+; L-cysteine; deoxycholic acid; Dextrin; Gemcitabine; 2,2-Difluorodeoxyuridine; 2-deoxy-D-ribose; Ethanolamine; Ethanol; Fe2+; Fe3+; Folate; Formate; D-Fructose; Fumarate; D-Galactose; D-glucose; L-glutamine; L-glutamate; Glycine; Glycyl-L-asparagine; Glycyl-L-aspartate; glycine betaine; Glycerol 3-phosphate; Gly-Cys; Glycyl-L-glutamine; Glycyl-L-glutamate; Glycylleucine; Glycyl-L-methionine; Glycylphenylalanine; Glycylproline; Glycyl-L-tyrosine; Oxidized glutathione; Reduced glutathione; Guanine; proton; Hydrogen; Water; Hydrogen sulfide; Hg2+; L-histidine; Hypoxanthine; L-isoleucine; potassium; D-lactate; L-lactate; Lactulose; Lactose; L-leucine; L-lysine; Maltose; Maltohexaose; maltotriose; D-Mannose; mannotriose (beta-1,4); Melibiose; D-Methionine; L-methionine; L-methionyl-L-alanine; L-Methionine Sulfoxide; magnesium; Mn2+; Menaquinone 8; Sodium; Nicotinate; Ammonium; O2; Lead; p-Cresol; L-phenylalanine; Protoheme; hydrogenphosphate; Pimelate; (R)-Pantothenate; Propionate; L-proline; Putrescine; Pyridoxamine; Pyridoxal; Pyridoxine; Reduced riboflavin; D-ribose; Riboflavin; Salicin; L-serine; sulfate; Spermidine; Stachyose; Succinate; Sucrose; Thiamin; L-threonine; L-tryptophan; L-tyrosine; Ursocholate; uracil; L-valine; Xanthine; aldehydo-D-xylose; Zinc.

Genes: 657313.3.peg.102, 657313.3.peg.1083, 657313.3.peg.1271, 657313.3.peg.1369, 657313.3.peg.1404, 657313.3.peg.1522, 657313.3.peg.1539, 657313.3.peg.1603, 657313.3.peg.1626, 657313.3.peg.1714, 657313.3.peg.174, 657313.3.peg.1771, 657313.3.peg.1772, 657313.3.peg.191, 657313.3.peg.1959, 657313.3.peg.1981, 657313.3.peg.1982, 657313.3.peg.1985, 657313.3.peg.1986, 657313.3.peg.20, 657313.3.peg.2091, 657313.3.peg.2092, 657313.3.peg.2207, 657313.3.peg.2256, 657313.3.peg.228, 657313.3.peg.2437, 657313.3.peg.2530, 657313.3.peg.2747, 657313.3.peg.2775, 657313.3.peg.2776, 657313.3.peg.2900, 657313.3.peg.3031, 657313.3.peg.740, 657313.3.peg.793, 657313.3.peg.816, 657313.3.peg.820, 657313.3.peg.851, 657313.3.peg.974, 657313.3.peg.1152, 657313.3.peg.1259, 657313.3.peg.1264, 657313.3.peg.1265, 657313.3.peg.1266, 657313.3.peg.1281, 657313.3.peg.1282, 657313.3.peg.1283, 657313.3.peg.1385, 657313.3.peg.1386, 657313.3.peg.1422, 657313.3.peg.1521, 657313.3.peg.1599, 657313.3.peg.1616, 657313.3.peg.1639, 657313.3.peg.1711, 657313.3.peg.1712, 657313.3.peg.1768, 657313.3.peg.1782, 657313.3.peg.1814, 657313.3.peg.1815, 657313.3.peg.1868, 657313.3.peg.1941, 657313.3.peg.1943, 657313.3.peg.1987, 657313.3.peg.2000, 657313.3.peg.218, 657313.3.peg.219, 657313.3.peg.2286, 657313.3.peg.2287, 657313.3.peg.2346, 657313.3.peg.2350, 657313.3.peg.2368, 657313.3.peg.2514, 657313.3.peg.2896, 657313.3.peg.2906, 657313.3.peg.2937, 657313.3.peg.3012, 657313.3.peg.3023, 657313.3.peg.3071, 657313.3.peg.568, 657313.3.peg.61, 657313.3.peg.617, 657313.3.peg.62, 657313.3.peg.631, 657313.3.peg.633, 657313.3.peg.634, 657313.3.peg.635, 657313.3.peg.636, 657313.3.peg.640, 657313.3.peg.641, 657313.3.peg.642, 657313.3.peg.643, 657313.3.peg.644, 657313.3.peg.645, 657313.3.peg.646, 657313.3.peg.647, 657313.3.peg.648, 657313.3.peg.649, 657313.3.peg.650, 657313.3.peg.651, 657313.3.peg.652, 657313.3.peg.653, 657313.3.peg.654, 657313.3.peg.655, 657313.3.peg.656, 657313.3.peg.657, 657313.3.peg.658, 657313.3.peg.659, 657313.3.peg.660, 657313.3.peg.686, 657313.3.peg.687, 657313.3.peg.688, 657313.3.peg.690, 657313.3.peg.737, 657313.3.peg.775, 657313.3.peg.815, 657313.3.peg.817, 657313.3.peg.819, 657313.3.peg.1268, 657313.3.peg.1269, 657313.3.peg.1570, 657313.3.peg.1602, 657313.3.peg.1715, 657313.3.peg.1774, 657313.3.peg.1988, 657313.3.peg.2349, 657313.3.peg.289, 657313.3.peg.2898, 657313.3.peg.632, 657313.3.peg.825, 657313.3.peg.2440